Selenocysteinyl-tRNA(Sec) biosynthesis in Swaminathania salitolerans

Class: Aminoacyl-tRNA biosynthesis. Proteins placed by automatic annotation (unreviewed entries).

Sub-pathway: L-seryl-tRNA(Sec) from L-serine and tRNA(Sec)
Step 1 of 1: serine--tRNA ligase (EC 6.1.1.11). Genes: serS (SSA02_23230, A0A511BS83)
  tRNA(Ser) + L-serine + ATP = L-seryl-tRNA(Ser) + AMP + diphosphate + H(+) [RHEA:12292]
  tRNA(Sec) + L-serine + ATP = L-seryl-tRNA(Sec) + AMP + diphosphate + H(+) [RHEA:42580]
